Serotonin biosynthesis in Aramus guarauna

Class: Aromatic compound metabolism. Proteins placed by automatic annotation (unreviewed entries).

Sub-pathway: serotonin from L-tryptophan
Step 1 of 2: tryptophan 5-monooxygenase (EC 1.14.16.4). Genes: Tph1 (ARAGUA_R07887, A0A7L1SJR6), Tph2 (ARAGUA_R08335, A0A7L1TE89)
  (6R)-L-erythro-5,6,7,8-tetrahydrobiopterin + L-tryptophan + O2 = 5-hydroxy-L-tryptophan + (4aS,6R)-4a-hydroxy-L-erythro-5,6,7,8-tetrahydrobiopterin [RHEA:16709]
